Lysine biosynthesis - Sphingobacterium siyangense
KEGG pathway ssiy00300
Organism: Sphingobacterium siyangense (Prokaryotes > Bacteria > Bacteroidota > Sphingobacterium)
The steps and any description are KEGG's general ones. This genome's genes are matched to them by orthology.
Class: Metabolism > Amino acid metabolism

## Lysine biosynthesis, DAP aminotransferase pathway, aspartate => lysine (module M00527, complete in this genome)
Step 1: L-Aspartate => 4-Phospho-L-aspartate. ATP + L-Aspartate <=> ADP + 4-Phospho-L-aspartate (R00480, EC 2.7.2.4). Catalysed by aspartate kinase: JVX97_18670, JVX97_21770; bifunctional aspartokinase / homoserine dehydrogenase 1: thrA (JVX97_06835).
Step 2: 4-Phospho-L-aspartate => L-Aspartate 4-semialdehyde. L-Aspartate 4-semialdehyde + Orthophosphate + NADP+ <=> 4-Phospho-L-aspartate + NADPH + H+ (R02291, EC 1.2.1.11). Catalysed by aspartate-semialdehyde dehydrogenase: JVX97_04220.
Step 3: L-Aspartate 4-semialdehyde => (2S,4S)-4-Hydroxy-2,3,4,5-tetrahydrodipicolinate. L-Aspartate 4-semialdehyde + Pyruvate <=> (2S,4S)-4-Hydroxy-2,3,4,5-tetrahydrodipicolinate + H2O (R10147, EC 4.3.3.7). Catalysed by 4-hydroxy-tetrahydrodipicolinate synthase: JVX97_07850.
Step 4: (2S,4S)-4-Hydroxy-2,3,4,5-tetrahydrodipicolinate => 2,3,4,5-Tetrahydrodipicolinate. 2,3,4,5-Tetrahydrodipicolinate + NAD+ + H2O <=> (2S,4S)-4-Hydroxy-2,3,4,5-tetrahydrodipicolinate + NADH + H+ (R04198, EC 1.17.1.8). Catalysed by 4-hydroxy-tetrahydrodipicolinate reductase: dapB (JVX97_19175), dapB (JVX97_04665), JVX97_13100. Alternatively: 2,3,4,5-Tetrahydrodipicolinate + NADP+ + H2O <=> (2S,4S)-4-Hydroxy-2,3,4,5-tetrahydrodipicolinate + NADPH + H+ (R04199, EC 1.17.1.8). Catalysed by 4-hydroxy-tetrahydrodipicolinate reductase: dapB, JVX97_13100.
Step 5: 2,3,4,5-Tetrahydrodipicolinate <=> LL-2,6-Diaminoheptanedioate. LL-2,6-Diaminoheptanedioate + 2-Oxoglutarate <=> 2,3,4,5-Tetrahydrodipicolinate + L-Glutamate + H2O (R07613, EC 2.6.1.83). Catalysed by LL-diaminopimelate aminotransferase: JVX97_11755.
Step 6: LL-2,6-Diaminoheptanedioate <=> meso-2,6-Diaminoheptanedioate (R02735, EC 5.1.1.7). Catalysed by diaminopimelate epimerase: JVX97_04735.
Step 7: meso-2,6-Diaminoheptanedioate => L-Lysine. meso-2,6-Diaminoheptanedioate <=> L-Lysine + CO2 (R00451, EC 4.1.1.20). Catalysed by diaminopimelate decarboxylase: lysA (JVX97_21765).

## Lysine biosynthesis, succinyl-DAP pathway, aspartate => lysine (module M00016, partly present)
Step 1: L-Aspartate => 4-Phospho-L-aspartate. Reaction R00480 (JVX97_18670, JVX97_21770, thrA), as in step 1 of module M00527.
Step 2: 4-Phospho-L-aspartate => L-Aspartate 4-semialdehyde. Reaction R02291 (JVX97_04220), as in step 2 of module M00527.
Step 3: L-Aspartate 4-semialdehyde => (2S,4S)-4-Hydroxy-2,3,4,5-tetrahydrodipicolinate. Reaction R10147 (JVX97_07850), as in step 3 of module M00527.
Step 4: (2S,4S)-4-Hydroxy-2,3,4,5-tetrahydrodipicolinate => 2,3,4,5-Tetrahydrodipicolinate. Reaction R04198 (dapB, JVX97_13100), as in step 4 of module M00527. Alternatively: Reaction R04199 (dapB, JVX97_13100), as in step 4 of module M00527.
Step 5: 2,3,4,5-Tetrahydrodipicolinate => N-Succinyl-2-L-amino-6-oxoheptanedioate. Succinyl-CoA + 2,3,4,5-Tetrahydrodipicolinate + H2O <=> CoA + N-Succinyl-2-L-amino-6-oxoheptanedioate (R04365, EC 2.3.1.117). Catalysed by 2,3,4,5-tetrahydropyridine-2,6-dicarboxylate N-succinyltransferase: JVX97_01270.
Step 6: N-Succinyl-2-L-amino-6-oxoheptanedioate <=> N-Succinyl-LL-2,6-diaminoheptanedioate. N-Succinyl-LL-2,6-diaminoheptanedioate + 2-Oxoglutarate <=> N-Succinyl-2-L-amino-6-oxoheptanedioate + L-Glutamate (R04475, EC 2.6.1.17). Catalysed by acetylornithine/N-succinyldiaminopimelate aminotransferase: JVX97_26770, JVX97_00390.
Step 7: N-Succinyl-LL-2,6-diaminoheptanedioate => LL-2,6-Diaminoheptanedioate. Reaction R02734. No gene is listed for this step.
Step 8: LL-2,6-Diaminoheptanedioate <=> meso-2,6-Diaminoheptanedioate. Reaction R02735 (JVX97_04735), as in step 6 of module M00527.
Step 9: meso-2,6-Diaminoheptanedioate => L-Lysine. Reaction R00451 (lysA), as in step 7 of module M00527.

## Further reactions
meso-2,6-Diaminoheptanedioate => UDP-N-acetylmuramoyl-L-alanyl-gamma-D-glutamyl-meso-2,6-diaminopimelate. ATP + UDP-N-acetylmuramoyl-L-alanyl-D-glutamate + meso-2,6-Diaminoheptanedioate <=> ADP + Orthophosphate + UDP-N-acetylmuramoyl-L-alanyl-gamma-D-glutamyl-meso-2,6-diaminopimelate (R02788, EC 6.3.2.13). Catalysed by UDP-N-acetylmuramoyl-L-alanyl-D-glutamate--2,6-diaminopimelate ligase: JVX97_26445.
UDP-N-acetylmuramoyl-L-alanyl-gamma-D-glutamyl-meso-2,6-diaminopimelate => UDP-N-acetylmuramoyl-L-alanyl-D-glutamyl-6-carboxy-L-lysyl-D-alanyl-D-alanine. ATP + UDP-N-acetylmuramoyl-L-alanyl-gamma-D-glutamyl-meso-2,6-diaminopimelate + D-Alanyl-D-alanine <=> ADP + Orthophosphate + UDP-N-acetylmuramoyl-L-alanyl-D-glutamyl-6-carboxy-L-lysyl-D-alanyl-D-alanine (R04617, EC 6.3.2.10). Catalysed by Alr-MurF fusion protein: JVX97_07800; UDP-N-acetylmuramoyl-tripeptide--D-alanyl-D-alanine ligase: JVX97_03985.
L-Homoserine <=> L-Aspartate 4-semialdehyde. L-Homoserine + NAD+ <=> L-Aspartate 4-semialdehyde + NADH + H+ (R01773, EC 1.1.1.3). Catalysed by homoserine dehydrogenase: JVX97_13220; bifunctional aspartokinase / homoserine dehydrogenase 1: thrA.
L-Homoserine <=> L-Aspartate 4-semialdehyde. L-Homoserine + NADP+ <=> L-Aspartate 4-semialdehyde + NADPH + H+ (R01775, EC 1.1.1.3). Catalysed by homoserine dehydrogenase: JVX97_13220; bifunctional aspartokinase / homoserine dehydrogenase 1: thrA.

## Modules complete in this genome
Lysine biosynthesis, DAP aminotransferase pathway, aspartate => lysine (M00527)
